# Mismatch repair - Plectropomus leopardus (leopard coralgrouper)
KEGG pathway plep03430
Organism: Plectropomus leopardus (leopard coralgrouper) (Eukaryotes > Animals > Fishes > other Teleostei)
Genes are placed on KEGG's reference pathway by orthology. The organism may not use every step.
Class: Genetic Information Processing > Replication and repair

[Genes]
pold1 (121956624): DNA polymerase delta subunit 1 [K02327; EC 2.7.7.7]
pold2 (121944167): DNA polymerase delta subunit 2 [K02328]
ssbp1 (121940631): single-strand DNA-binding protein [K03111]
pold3 (121951615): DNA polymerase delta subunit 3 [K03504]
pold4 (121941489): DNA polymerase delta subunit 4 [K03505]
pcna (121944296): proliferating cell nuclear antigen [K04802]
rpa1 (121943178): LOW QUALITY PROTEIN: replication protein A 70 kDa DNA-binding subunit [K07466]
121952331: replication protein A 70 kDa DNA-binding subunit-like [K07466]
mlh1 (121954748): DNA mismatch repair protein MLH1 [K08734]
msh2 (121958614): DNA mismatch repair protein MSH2 [K08735]
msh3 (121944527): DNA mismatch repair protein MSH3 [K08736]
msh6 (121954262): DNA mismatch repair protein MSH6 [K08737]
mlh3 (121953329): DNA mismatch repair protein MLH3 [K08739]
rpa2 (121945743): replication factor A2 [K10739]
121957594: replication factor A2 [K10739]
rpa3 (121957900): replication factor A3 [K10740]
exo1 (121954684): exonuclease 1 [K10746; EC 3.1.-.-]
lig1 (121951705): DNA ligase 1 [K10747; EC 6.5.1.1, 6.5.1.6, 6.5.1.7]
rfc1 (121941926): replication factor C subunit 1 [K10754]
rfc2 (121937727): replication factor C subunit 2/4 [K10755]
rfc4 (121962683): replication factor C subunit 2/4 [K10755]
rfc5 (121944245): replication factor C subunit 3/5 [K10756]
rfc3 (121952506): replication factor C subunit 3/5 [K10756]
pms2 (121958795): DNA mismatch repair protein PMS2 [K10858]
